Arginine biosynthesis - Clostridium sporogenes
KEGG pathway cld00220
Organism: Clostridium sporogenes (Prokaryotes > Bacteria > Clostridia > Clostridium)
The steps and any description are KEGG's general ones. This genome's genes are matched to them by orthology.
Class: Metabolism > Amino acid metabolism

Arginine biosynthesis, ornithine => arginine (module M00844, complete in this genome):
1. Carbamoyl phosphate + L-Ornithine => L-Citrulline. Carbamoyl phosphate + L-Ornithine <=> Orthophosphate + L-Citrulline (R01398, EC 2.1.3.3). Catalysed by ornithine carbamoyltransferase: arcB2 (CLSPO_c26650).
2. L-Citrulline + L-Aspartate => N-(L-Arginino)succinate. ATP + L-Citrulline + L-Aspartate <=> AMP + Diphosphate + N-(L-Arginino)succinate (R01954, EC 6.3.4.5). Catalysed by argininosuccinate synthase: argG (CLSPO_c27470).
3. N-(L-Arginino)succinate => L-Arginine + Fumarate. N-(L-Arginino)succinate <=> Fumarate + L-Arginine (R01086, EC 4.3.2.1). Catalysed by argininosuccinate lyase: argH (CLSPO_c27460).

Further reactions:
  Ammonia => L-Glutamine. ATP + L-Glutamate + Ammonia <=> ADP + Orthophosphate + L-Glutamine (R00253, EC 6.3.1.2). Catalysed by glutamine synthetase: glnA (CLSPO_c37470).
  L-Glutamate <=> Ammonia. L-Glutamate + NAD+ + H2O <=> 2-Oxoglutarate + Ammonia + NADH + H+ (R00243, EC 1.4.1.2). Catalysed by glutamate dehydrogenase: gluD (CLSPO_c18020).
  Ammonia <=> Carbamoyl phosphate. ATP + Ammonia + HCO3- <=> ADP + Carbamoyl phosphate + H2O (R00150, EC 2.7.2.2). Catalysed by carbamate kinase: arcC (CLSPO_c26660).
  L-Arginine <=> L-Citrulline. L-Arginine + H2O <=> L-Citrulline + Ammonia (R00552, EC 3.5.3.6). Catalysed by arginine deiminase: arcA1 (CLSPO_c00930), arcA2 (CLSPO_c16300).
  L-Glutamine => Ammonia. L-Glutamine + H2O <=> L-Glutamate + Ammonia (R00256, EC 3.5.1.2). Catalysed by glutaminase: glsA (CLSPO_c28830).
  2-Oxoglutarate => L-Glutamate. L-Aspartate + 2-Oxoglutarate <=> Oxaloacetate + L-Glutamate (R00355, EC 2.6.1.1). Catalysed by aspartate aminotransferase: aspB1 (CLSPO_c17940), aspB2 (CLSPO_c24980); aspartate aminotransferase: CLSPO_c10150.

Modules complete in this genome:
  Arginine biosynthesis, ornithine => arginine (M00844)
